NAD(+) biosynthesis in Croceicoccus ponticola

Class: Cofactor biosynthesis. Proteins placed by automatic annotation (unreviewed entries).

Sub-pathway: iminoaspartate from L-aspartate (oxidase route)
Step 1 of 1: L-aspartate oxidase (EC 1.4.3.16). Genes: EKN06_03810 (A0A437H115)
  L-aspartate + O2 = iminosuccinate + H2O2 [RHEA:25876]

Sub-pathway: quinolinate from iminoaspartate
Step 1 of 1: quinolinate synthase (EC 2.5.1.72). Genes: nadA (EKN06_08590, A0A437GX67)
  iminosuccinate + dihydroxyacetone phosphate = quinolinate + phosphate + 2 H2O + H(+) [RHEA:25888]

Sub-pathway: nicotinate D-ribonucleotide from quinolinate
Step 1 of 1: nicotinate-nucleotide diphosphorylase (carboxylating) (EC 2.4.2.19). Genes: nadC (EKN06_06790, A0A437GZ49)
  nicotinate beta-D-ribonucleotide + CO2 + diphosphate = quinolinate + 5-phospho-alpha-D-ribose 1-diphosphate + 2 H(+) [RHEA:12733]

Sub-pathway: deamido-NAD(+) from nicotinate D-ribonucleotide
Step 1 of 1: nicotinate-nucleotide adenylyltransferase (EC 2.7.7.18). Genes: nadD (EKN06_07110, A0A437GZ54)
  nicotinate beta-D-ribonucleotide + ATP + H(+) = deamido-NAD(+) + diphosphate [RHEA:22860]

Sub-pathway: NAD(+) from deamido-NAD(+) (L-Gln route)
Step 1 of 1: NAD(+) synthase (glutamine-hydrolyzing) (EC 6.3.5.1). Genes: nadE (EKN06_09415, A0A437GZ19)
  deamido-NAD(+) + L-glutamine + ATP + H2O = L-glutamate + AMP + diphosphate + NAD(+) + H(+) [RHEA:24384]
